Organism: Plasmodium falciparum 3D7. Proteins placed by automatic annotation (unreviewed entries).

Other members. Genes: PF3D7_1014000 (A0A143ZXB3)

Pathway: GDP-L-fucose biosynthesis via de novo pathway (nucleotide-sugar biosynthesis) in Plasmodium falciparum 3D7.
